Sec pathway in Picosynechococcus sp. PCC 7002

Genome GCF_000019485.1 (Cyanobacteriota); 6 of 9 orthologous groups present.

- SecA, Preprotein translocase subunit SecA (COG0653): SYNPCC7002_RS06300 (WP_012306880.1, 938 aa)
- SecE, Preprotein translocase subunit SecE (COG0690): SYNPCC7002_RS05140 (WP_012306658.1, 75 aa)
- SecY, Preprotein translocase subunit SecY (COG0201): SYNPCC7002_RS05220 (WP_012306672.1, 439 aa)
- Srp, Signal recognition particle GTPase Srp/Ffh (COG0541): SYNPCC7002_RS08125 (WP_012307235.1, 478 aa)
- FtsY, Signal recognition particle GTPase FtsY (COG0552): SYNPCC7002_RS13810 (WP_041444043.1, 541 aa)
- YidC, Membrane protein insertase Oxa1/YidC/SpoIIIJ (COG0706): SYNPCC7002_RS04945 (WP_012306618.1, 388 aa)
Not found in this genome: SecB (COG1952), SecG (COG1314), Oxa1 (COG1422)
